Formaldehyde assimilation via RuMP pathway in Thermococcus pacificus

Class: One-carbon metabolism. Proteins placed by automatic annotation (unreviewed entries).

Sub-pathway: D-fructose 6-phosphate from D-ribulose 5-phosphate and formaldehyde
Step 1 of 2: 3-hexulose-6-phosphate synthase (EC 4.1.2.43). Genes: A3L08_04625 (A0A218P796)
  D-ribulose 5-phosphate + formaldehyde = D-arabino-hex-3-ulose 6-phosphate [RHEA:25201]
